Phosphatidylcholine biosynthesis in Jaminaea rosea

Class: Phospholipid metabolism. Proteins placed by automatic annotation (unreviewed entries).

Member: phosphatidylethanolamine N-methyltransferase (EC 2.1.1.17). Genes: BDZ90DRAFT_234589 (A0A316UKT1)
  a 1,2-diacyl-sn-glycero-3-phosphoethanolamine + S-adenosyl-L-methionine = a 1,2-diacyl-sn-glycero-3-phospho-N-methylethanolamine + S-adenosyl-L-homocysteine + H(+) [RHEA:11164]
Member: phosphatidyl-N-methylethanolamine N-methyltransferase (EC 2.1.1.71). Genes: BDZ90DRAFT_47652 (A0A316ULR7)
  a 1,2-diacyl-sn-glycero-3-phospho-N-methylethanolamine + S-adenosyl-L-methionine = a 1,2-diacyl-sn-glycero-3-phospho-N,N-dimethylethanolamine + S-adenosyl-L-homocysteine + H(+) [RHEA:32735]
  a 1,2-diacyl-sn-glycero-3-phospho-N,N-dimethylethanolamine + S-adenosyl-L-methionine = a 1,2-diacyl-sn-glycero-3-phosphocholine + S-adenosyl-L-homocysteine + H(+) [RHEA:32739]
Other members. Genes: BDZ90DRAFT_68863 (A0A316UR31)
